# Toluene degradation - Mycobacterium saskatchewanense
KEGG pathway msak00623
Organism: Mycobacterium saskatchewanense (Prokaryotes > Bacteria > Actinomycetota > Mycobacterium)
Projected from a reference pathway through KEGG orthologs, so not all of it need apply to this organism.
Class: Metabolism > Xenobiotics biodegradation and metabolism

## Reactions
E-Phenylitaconyl-CoA => (2S)-[(R)-Hydroxy(phenyl)methyl]succinyl-CoA. E-Phenylitaconyl-CoA + H2O <=> (2S)-[(R)-Hydroxy(phenyl)methyl]succinyl-CoA (R05599, EC 4.2.1.180). Catalysed by (E)-benzylidenesuccinyl-CoA hydratase: MSAS_08870.
Toluene => Benzyl alcohol. Benzyl alcohol + 2 Oxidized ferredoxin + H2O <=> Toluene + Oxygen + 2 Reduced ferredoxin + 2 H+ (R02550, EC 1.14.13.-). Catalysed by toluene monooxygenase system protein A: MSAS_06380; toluene monooxygenase system protein B: MSAS_06390; toluene monooxygenase system ferredoxin subunit: MSAS_06400; toluene monooxygenase system protein D: MSAS_06410; toluene monooxygenase system protein E: MSAS_06420.
Toluene => 3-Cresol. Toluene + Oxygen + NADPH + H+ <=> 3-Cresol + NADP+ + H2O (R03562, EC 1.14.13.-). Catalysed by toluene monooxygenase system protein A: MSAS_06380; toluene monooxygenase system protein B: MSAS_06390; toluene monooxygenase system ferredoxin subunit: MSAS_06400; toluene monooxygenase system protein D: MSAS_06410; toluene monooxygenase system protein E: MSAS_06420.
Toluene => 4-Cresol. Toluene + NADH + H+ + Oxygen <=> 4-Cresol + NAD+ + H2O (R05666, EC 1.14.13.236). Catalysed by toluene monooxygenase system protein A: MSAS_06380; toluene monooxygenase system protein B: MSAS_06390; toluene monooxygenase system ferredoxin subunit: MSAS_06400; toluene monooxygenase system protein D: MSAS_06410; toluene monooxygenase system protein E: MSAS_06420.
3-Chloro-2-methyldienelactone => 3-Chloro-2-methylmaleylacetate. 3-Chloro-2-methyldienelactone + H2O <=> 3-Chloro-2-methylmaleylacetate (R09220, EC 3.1.1.45). Catalysed by carboxymethylenebutenolidase: MSAS_55380, MSAS_10100, MSAS_22980.
2-Chloro-5-methyl-cis-dienelactone => 2-Chloro-5-methylmaleylacetate. 2-Chloro-5-methyl-cis-dienelactone + H2O <=> 2-Chloro-5-methylmaleylacetate (R09222, EC 3.1.1.45). Catalysed by carboxymethylenebutenolidase: MSAS_55380, MSAS_10100, MSAS_22980.
